Organism: Tarenaya hassleriana
Source: MapMan bin assignment (PLAZA 5.0)

Genes assigned to this bin (2):
- THA.LOC104807347
- THA.LOC104804368

MapMan bin: External stimuli response > carbon dioxide > sensing and signalling > signal transducer kinase (OST1)
Identifier: 26.2.1.3
Parent bin: External stimuli response > carbon dioxide > sensing and signalling
